# Pantothenate and CoA biosynthesis - Chondrinema litorale
KEGG pathway clit00770
Organism: Chondrinema litorale (Prokaryotes > Bacteria > Bacteroidota > Chondrinema)
Projected from a reference pathway through KEGG orthologs, so not all of it need apply to this organism.
Class: Metabolism > Metabolism of cofactors and vitamins

Pantothenate biosynthesis, valine/L-aspartate => pantothenate (module M00119, complete in this genome)
1. L-Valine <=> 3-Methyl-2-oxobutanoic acid. L-Valine + 2-Oxoglutarate <=> 3-Methyl-2-oxobutanoic acid + L-Glutamate (R01214, EC 2.6.1.42). Catalysed by branched-chain amino acid aminotransferase: OQ292_01470, OQ292_03310, OQ292_05835, OQ292_13775, OQ292_35955.
2. 3-Methyl-2-oxobutanoic acid => 2-Dehydropantoate. 5,10-Methylenetetrahydrofolate + 3-Methyl-2-oxobutanoic acid + H2O <=> Tetrahydrofolate + 2-Dehydropantoate (R01226, EC 2.1.2.11). Catalysed by 3-methyl-2-oxobutanoate hydroxymethyltransferase: panB (OQ292_13635).
3. 2-Dehydropantoate <=> (R)-Pantoate. (R)-Pantoate + NADP+ <=> 2-Dehydropantoate + NADPH + H+ (R02472, EC 1.1.1.169). Catalysed by 2-dehydropantoate 2-reductase: OQ292_05430, OQ292_30650.
4. New starting compound: L-Aspartate => beta-Alanine. L-Aspartate <=> beta-Alanine + CO2 (R00489, EC 4.1.1.11). Catalysed by aspartate 1-decarboxylase: OQ292_16780.
5. (R)-Pantoate + beta-Alanine => Pantothenate. ATP + (R)-Pantoate + beta-Alanine <=> AMP + Diphosphate + Pantothenate (R02473, EC 6.3.2.1). Catalysed by pantoate--beta-alanine ligase: panC (OQ292_16775).

Coenzyme A biosynthesis, pantothenate => CoA (module M00120, complete in this genome)
1. Pantothenate => D-4'-Phosphopantothenate. ATP + Pantothenate <=> ADP + D-4'-Phosphopantothenate (R03018, EC 2.7.1.33). Catalysed by type III pantothenate kinase: OQ292_12270, OQ292_17880.
2. D-4'-Phosphopantothenate => (R)-4'-Phosphopantothenoyl-L-cysteine. CTP + D-4'-Phosphopantothenate + L-Cysteine <=> CMP + Diphosphate + (R)-4'-Phosphopantothenoyl-L-cysteine (R04231, EC 6.3.2.5). Catalysed by phosphopantothenoylcysteine decarboxylase / phosphopantothenate---cysteine ligase: coaBC (OQ292_01365).
3. (R)-4'-Phosphopantothenoyl-L-cysteine => Pantetheine 4'-phosphate. (R)-4'-Phosphopantothenoyl-L-cysteine <=> Pantetheine 4'-phosphate + CO2 (R03269, EC 4.1.1.36). Catalysed by phosphopantothenoylcysteine decarboxylase / phosphopantothenate---cysteine ligase: coaBC.
4. Pantetheine 4'-phosphate <=> Dephospho-CoA. ATP + Pantetheine 4'-phosphate <=> Diphosphate + Dephospho-CoA (R03035, EC 2.7.7.3). Catalysed by pantetheine-phosphate adenylyltransferase: coaD (OQ292_04930).
5. Dephospho-CoA => CoA. ATP + Dephospho-CoA <=> ADP + CoA (R00130, EC 2.7.1.24). Catalysed by dephospho-CoA kinase: coaE (OQ292_08250).

Further reactions
3-Aminopropanal => beta-Alanine. 3-Aminopropanal + NAD+ + H2O <=> beta-Alanine + NADH + H+ (R00904, EC 1.2.1.3). Catalysed by aldehyde dehydrogenase (NAD+): OQ292_06995.
CoA + Apo-[acyl-carrier protein] => Acyl-carrier protein + Adenosine 3',5'-bisphosphate. CoA + Apo-[acyl-carrier protein] <=> Adenosine 3',5'-bisphosphate + Acyl-carrier protein (R01625, EC 2.7.8.-). Catalysed by 4'-phosphopantetheinyl transferase: OQ292_21290, OQ292_36585.
Acyl-carrier protein => Pantetheine 4'-phosphate + Apo-[acyl-carrier protein]. Acyl-carrier protein + H2O <=> Pantetheine 4'-phosphate + Apo-[acyl-carrier protein] (R01623, EC 3.1.4.14). Catalysed by acyl carrier protein phosphodiesterase: OQ292_18905.
Pyruvate => (S)-2-Acetolactate. (S)-2-Acetolactate + CO2 <=> 2 Pyruvate (R00226, EC 2.2.1.6). Catalysed by acetolactate synthase I/II/III large subunit: ilvB (OQ292_03300); acetolactate synthase I/III small subunit: ilvN (OQ292_03295).
(S)-2-Acetolactate => (R)-2,3-Dihydroxy-3-methylbutanoate. (R)-2,3-Dihydroxy-3-methylbutanoate + NADP+ <=> (S)-2-Acetolactate + NADPH + H+ (R04439, EC 1.1.1.86). Catalysed by ketol-acid reductoisomerase: ilvC (OQ292_03290).
(R)-2,3-Dihydroxy-3-methylbutanoate => 3-Methyl-2-oxobutanoic acid. (R)-2,3-Dihydroxy-3-methylbutanoate <=> 3-Methyl-2-oxobutanoic acid + H2O (R04441, EC 4.2.1.9). Catalysed by dihydroxy-acid dehydratase: ilvD (OQ292_03305), ilvD (OQ292_38160).
Pantetheine => Pantetheine 4'-phosphate. ATP + Pantetheine <=> ADP + Pantetheine 4'-phosphate (R02971, EC 2.7.1.33). Catalysed by type III pantothenate kinase: OQ292_12270, OQ292_17880.
N-((R)-Pantothenoyl)-L-cysteine => (R)-4'-Phosphopantothenoyl-L-cysteine. ATP + N-((R)-Pantothenoyl)-L-cysteine <=> ADP + (R)-4'-Phosphopantothenoyl-L-cysteine (R04391, EC 2.7.1.33). Catalysed by type III pantothenate kinase: OQ292_12270, OQ292_17880.

Modules complete in this genome
Valine/isoleucine biosynthesis, pyruvate => valine / 2-oxobutanoate => isoleucine (M00019)
Pantothenate biosynthesis, valine/L-aspartate => pantothenate (M00119)
Coenzyme A biosynthesis, pantothenate => CoA (M00120)
